One subsystem of EMBL GEMs Legionella longbeachae NSW150, a genome-scale metabolic model of Legionella longbeachae NSW150: 11 reactions and 16 genes.
The model file names no subsystems; reactions are grouped by the subsystem or pathway that their identifiers have in BiGG, VMH, KEGG or MetaCyc, so a group may be only a fragment of its pathway.

1. Oxoglutarate dehydrogenase (dihydrolipoamide S-succinyltransferase), EC 2.3.1.61
   CoA + S Succinyldihydrolipoamide => Succinyl-CoA + Dihydrolipoamide  (cytosol)
   Genes: odhB

2. Succinyl-CoA synthetase (ADP-forming), EC 6.2.1.5
   ATP + CoA + Succinate <=> ADP + Phosphate + Succinyl-CoA  (cytosol)
   Genes: sucD and sucC

3. Fumarase, EC 4.2.1.2
   Fumarate + H2O <=> L-Malate  (cytosol)
   Genes: fumC

4. Malate dehydrogenase, EC 1.1.1.37
   L-Malate + NAD+ <=> H+ + NADH + Oxaloacetate  (cytosol)
   Genes: LLO_RS14435

5. Citrate synthase, EC 2.3.3.3
   Acetyl-CoA + H2O + Oxaloacetate => Citrate + CoA + H+  (cytosol)
   Genes: gltA

6. Aconitase, EC 4.2.1.3
   Citrate <=> Isocitrate  (cytosol)
   Genes: acnA

7. Aconitase (half-reaction B, Isocitrate hydro-lyase), EC 4.2.1.3
   Cis-Aconitate + H2O <=> Isocitrate  (cytosol)
   Genes: LLO_RS02325 or acnA

8. Isocitrate dehydrogenase (NADP), EC 1.1.1.42
   Isocitrate + NADP+ <=> 2-Oxoglutarate + CO2 + NADPH  (cytosol)
   Genes: icd

9. 2-Oxogluterate dehydrogenase, EC 2.3.1.61
   2-Oxoglutarate + CoA + NAD+ => CO2 + NADH + Succinyl-CoA  (cytosol)
   Genes: (odhB and LLO_RS15045 and LLO_RS02045) or (odhB and lpdA and LLO_RS02045)

10. Aconitase (half-reaction A, Citrate hydro-lyase), EC 4.2.1.3
   Citrate <=> Cis-Aconitate + H2O  (cytosol)
   Genes: LLO_RS02325 or acnA

11. Succinate dehydrogenase, EC 1.3.5.1
   FADH2 + Fumarate => FAD + Succinate  (cytosol)
   Genes: (sdhD and sdhC and LLO_RS02040 and sdhA) or (LLO_RS02040 and sdhA and sdhD and sdhC)

Subsystem: Citric Acid Cycle